Trehalose biosynthesis in Streptomyces boncukensis

Class: Glycan biosynthesis. Proteins placed by automatic annotation (unreviewed entries).

Member: trehalose-phosphatase (EC 3.1.3.12). Genes: otsB (G5C65_34180, A0A6G4X7R5)
  alpha,alpha-trehalose 6-phosphate + H2O = alpha,alpha-trehalose + phosphate [RHEA:23420]
Other members. Genes: treZ (G5C65_07835, A0A6G4WUP5)
